A KEGG organism pathway
Organism: Fervidicoccus fontis (Prokaryotes > Archaea > Thermoproteota > Fervidicoccus)
Genes are placed on KEGG's reference pathway by orthology. The organism may not use every step.

Genes
  FFONT_0825: proteasome-activating nucleotidase [K03420]
  FFONT_0712: proteasome subunit Alpha [K03432; EC 3.4.25.1]
  FFONT_0241: 20S proteasome, Alpha and Beta subunits [K03433; EC 3.4.25.1]
  FFONT_0965: proteasome subunit Beta [K03433; EC 3.4.25.1]

This pathway is Proteasome - Fervidicoccus fontis.
KEGG pathway ffo03050
Class: Genetic Information Processing > Folding, sorting and degradation

The proteasome is a protein-destroying apparatus involved in many essential cellular functions, such as regulation of cell cycle, cell differentiation, signal transduction pathways, antigen processing for appropriate immune responses, stress signaling, inflammatory responses, and apoptosis. It is capable of degrading a variety of cellular proteins in a rapid and timely fashion and most substrate proteins are modified by ubiquitin before their degradation by the proteasome. The proteasome is a large protein complex consisting of a proteolytic core called the 20S particle and ancillary factors that regulate its activity in various ways. The most common form is the 26S proteasome containing one 20S core particle and two 19S regulatory particles that enable the proteasome to degrade ubiquitinated proteins by an ATP-dependent mechanism. Another form is the immunoproteasome containing two 11S regulatory particles, PA28 alpha and PA28 beta, which are induced by interferon gamma under the conditions of intensified immune response. Other regulatory particles include PA28 gamma and PA200. Although PA28 gamma also belongs to a family of activators of the 20S proteasome, it is localized within the nucleus and forms a homoheptamer. PA28 gamma has been implicated in the regulation of cell cycle progression and apoptosis. PA200 has been identified as a large nuclear protein that stimulates proteasomal hydrolysis of peptides.
